Pyrimidine biosynthesis in Oceanisphaera profunda SM1222

Genome GCF_002157895.1 (Gammaproteobacteria); 9 of 10 orthologous groups present.

- PyrB, Asparta (COG0540; Hte carbamoyltransferase, catalytic subunit): CBP31_RS10535 (WP_087037089.1, 307 aa)
- PyrC, Dihydroorotase (COG0418; EC 3.5.2.3): CBP31_RS07435 (WP_169712992.1, 347 aa)
  (S)-dihydroorotate + H2O = N-carbamoyl-L-aspartate + H(+)
- PyrD, Dihydroorotate dehydrogenase (COG0167; EC 1.3.5.2): CBP31_RS15290 (WP_087038508.1, 335 aa)
  (S)-dihydroorotate + a quinone = orotate + a quinol
- PyrE, Orotate phosphoribosyltransferase (COG0461; EC 2.4.2.10): CBP31_RS08340 (WP_087038674.1, 213 aa)
  orotidine 5'-phosphate + diphosphate = orotate + 5-phospho-alpha-D-ribose 1-diphosphate
- PyrF, Orotidine-5'-phosphate decarboxylase (COG0284; EC 4.1.1.23): CBP31_RS01265 (WP_087034512.1, 239 aa)
  orotidine 5'-phosphate + H(+) = UMP + CO2
- Adk, Adenylate kinase (COG0563; EC 2.7.4.3): CBP31_RS01205 (WP_087034503.1, 214 aa)
  AMP + ATP = 2 ADP
- PyrH, Uridylate kinase (COG0528; EC 2.7.4.22): CBP31_RS03240 (WP_087034845.1, 243 aa)
  UMP + ATP = UDP + ADP
- Ndk, Nucleoside diphosphate kinase (COG0105; EC 2.7.4.6): CBP31_RS03805 (WP_087034944.1, 143 aa)
  (1) a ribonucleoside 5'-diphosphate + ATP = a ribonucleoside 5'-triphosphate + ADP. (2) a 2'-deoxyribonucleoside 5'-diphosphate + ATP = a 2'-deoxyribonucleoside 5'-triphosphate + ADP
- PyrG, CTP synthase (UTP-ammonia lyase) (COG0504; EC 6.3.4.2): CBP31_RS04615 (WP_087035085.1, 545 aa)
  UTP + L-glutamine + ATP + H2O = CTP + L-glutamate + ADP + phosphate + 2 H(+)
Not found in this genome: AllB (COG0044)
